A KEGG organism pathway
Organism: Borreliella burgdorferi ZS7 (Prokaryotes > Bacteria > Spirochaetota > Borreliella)
Derived from the reference map by orthology, which does not show that the pathway is active here.

[Reaction sequence 1]
Step 1: Glycerone phosphate <=> D-Glyceraldehyde 3-phosphate. D-Glyceraldehyde 3-phosphate <=> Glycerone phosphate (R01015, EC 5.3.1.1). Catalysed by triosephosphate isomerase (TIM): tpiA (BbuZS7_0056).
Step 2: D-Glyceraldehyde 3-phosphate <=> 3-Phospho-D-glyceroyl phosphate. D-Glyceraldehyde 3-phosphate + Orthophosphate + NAD+ <=> 3-Phospho-D-glyceroyl phosphate + NADH + H+ (R01061, EC 1.2.1.12). Catalysed by glyceraldehyde 3-phosphate dehydrogenase (phosphorylating): gap (BbuZS7_0058).
Step 3: 3-Phospho-D-glyceroyl phosphate <=> 3-Phospho-D-glycerate. ATP + 3-Phospho-D-glycerate <=> ADP + 3-Phospho-D-glyceroyl phosphate (R01512, EC 2.7.2.3). Catalysed by phosphoglycerate kinase: pgk (BbuZS7_0057).
Step 4: 3-Phospho-D-glycerate <=> 2-Phospho-D-glycerate. 2-Phospho-D-glycerate <=> 3-Phospho-D-glycerate (R01518, EC 5.4.2.11). Catalysed by 2,3-bisphosphoglycerate-dependent phosphoglycerate mutase: BbuZS7_0678.
Step 5: 2-Phospho-D-glycerate <=> Phosphoenolpyruvate. 2-Phospho-D-glycerate <=> Phosphoenolpyruvate + H2O (R00658, EC 4.2.1.11). Catalysed by enolase 1/2/3: eno (BbuZS7_0341).
Step 6: Phosphoenolpyruvate => Pyruvate. ATP + Pyruvate <=> ADP + Phosphoenolpyruvate (R00200, EC 2.7.1.40). Catalysed by pyruvate kinase: pyk (BbuZS7_0352).

[Reaction sequence 2 (genes listed for only part of it)]
Step 1: alpha-D-Glucose => alpha-D-Glucose 6-phosphate. Reaction R01786 or R02189 or R09085. No gene is listed for this step.
Step 2: alpha-D-Glucose 6-phosphate <=> D-Fructose 6-phosphate (R13199, EC 5.3.1.9). Catalysed by glucose-6-phosphate isomerase: pgi (BbuZS7_0755).
Step 3: D-Fructose 6-phosphate => D-Fructose 1,6-bisphosphate. ATP + D-Fructose 6-phosphate <=> ADP + D-Fructose 1,6-bisphosphate (R00756, EC 2.7.1.11). Catalysed by 6-phosphofructokinase 1: BbuZS7_0751.
Step 4: D-Fructose 1,6-bisphosphate <=> Glycerone phosphate + D-Glyceraldehyde 3-phosphate (R01068, EC 4.1.2.13). Catalysed by fructose-bisphosphate aldolase, class II: fbaA (BbuZS7_0451).
Step 5: Glycerone phosphate <=> D-Glyceraldehyde 3-phosphate. Reaction R01015 (tpiA), as in step 1 of reaction sequence 1.
Step 6: D-Glyceraldehyde 3-phosphate <=> 3-Phospho-D-glyceroyl phosphate. Reaction R01061 (gap), as in step 2 of reaction sequence 1.
Step 7: 3-Phospho-D-glyceroyl phosphate <=> 3-Phospho-D-glycerate. Reaction R01512 (pgk), as in step 3 of reaction sequence 1.
Step 8: 3-Phospho-D-glycerate <=> 2-Phospho-D-glycerate. Reaction R01518 (BbuZS7_0678), as in step 4 of reaction sequence 1.
Step 9: 2-Phospho-D-glycerate <=> Phosphoenolpyruvate. Reaction R00658 (eno), as in step 5 of reaction sequence 1.
Step 10: Phosphoenolpyruvate => Pyruvate. Reaction R00200 (pyk), as in step 6 of reaction sequence 1.

[Further reactions]
  alpha-D-Glucose 6-phosphate <=> beta-D-Glucose 6-phosphate (R02739, EC 5.3.1.9). Catalysed by glucose-6-phosphate isomerase: pgi.
  alpha-D-Glucose 6-phosphate <=> beta-D-Fructose 6-phosphate (R02740, EC 5.3.1.9). Catalysed by glucose-6-phosphate isomerase: pgi.
  D-Fructose 6-phosphate <=> D-Fructose 1,6-bisphosphate. Diphosphate + D-Fructose 6-phosphate <=> Orthophosphate + D-Fructose 1,6-bisphosphate (R00764, EC 2.7.1.90). Catalysed by diphosphate-dependent phosphofructokinase: BbuZS7_0020.
  (S)-Lactate <=> Pyruvate. (S)-Lactate + NAD+ <=> Pyruvate + NADH + H+ (R00703, EC 1.1.1.27). Catalysed by L-lactate dehydrogenase: BbuZS7_0087.
  D-Glucose 1-phosphate <=> alpha-D-Glucose 6-phosphate (R00959, EC 5.4.2.2). Catalysed by phosphoglucomutase: BbuZS7_0004.
  D-Glucose => alpha-D-Glucose 6-phosphate. Protein N(pi)-phospho-L-histidine + D-Glucose <=> Protein histidine + alpha-D-Glucose 6-phosphate (R02738, EC 2.7.1.199). Catalysed by sugar PTS system EIIA component: BbuZS7_0569; maltose/glucose PTS system EIICB component: BbuZS7_0116, BbuZS7_0665.
  Salicin => Salicin 6-phosphate. Protein N(pi)-phospho-L-histidine + Salicin <=> Protein histidine + Salicin 6-phosphate (R04394, EC 2.7.1.-). Catalysed by sugar PTS system EIIA component: BbuZS7_0569.
  Arbutin => Arbutin 6-phosphate. Protein N(pi)-phospho-L-histidine + Arbutin <=> Protein histidine + Arbutin 6-phosphate (R05132, EC 2.7.1.-). Catalysed by sugar PTS system EIIA component: BbuZS7_0569.

The pathway described above: Glycolysis / Gluconeogenesis - Borreliella burgdorferi ZS7
KEGG pathway bbz00010
Class: Metabolism > Carbohydrate metabolism

[Modules complete in this genome]
  Glycolysis, core module involving three-carbon compounds (M00002)
